Organism: Fusobacterium polymorphum. Proteins placed by automatic annotation (unreviewed entries).

Sub-pathway: CMP-3-deoxy-D-manno-octulosonate from 3-deoxy-D-manno-octulosonate and CTP
Step 1 of 1: 3-deoxy-manno-octulosonate cytidylyltransferase (EC 2.7.7.38). Genes: kdsB (CBG50_05500, A0A1Z3CIQ6)
  3-deoxy-alpha-D-manno-oct-2-ulosonate + CTP = CMP-3-deoxy-beta-D-manno-octulosonate + diphosphate [RHEA:23448]

Pathway: CMP-3-deoxy-D-manno-octulosonate biosynthesis (nucleotide-sugar biosynthesis) in Fusobacterium polymorphum.
